Organism: Petunia axillaris
Source: MapMan bin assignment (PLAZA 5.0)

Genes assigned to this bin (1):
- Peaxi162Scf00299g00118

MapMan bin: Protein biosynthesis > organelle machinery > plastidial ribosome > small ribosomal subunit proteome > component psRPS3
Identifier: 17.7.2.2.3
Parent bin: Protein biosynthesis > organelle machinery > plastidial ribosome > small ribosomal subunit proteome
